# RNA processing > organelle machinery > post-transcriptional gene expression regulation > plastidial mRNA chaperone (RLSB/BSF)

Organism: Salvia bowleyana
Source: MapMan bin assignment (PLAZA 5.0)

Genes assigned to this bin (1):
- SalBow7G3651

Identifier: 16.11.5.1
Parent bin: RNA processing > organelle machinery > post-transcriptional gene expression regulation
